RNA processing > pre-mRNA splicing > spliceosome assembly and disassembly > RNA helicase activities > RNA helicase (Prp5)
Punica granatum, MapMan bin assignment (PLAZA 5.0)

Identifier: 16.2.7.1.2
Parent bin: RNA processing > pre-mRNA splicing > spliceosome assembly and disassembly > RNA helicase activities

Genes assigned to this bin (1):
- PGR004G1561
